Pathway: Virion - Lassa virus and SFTS virus - Ursus americanus (American black bear)
KEGG pathway uar03273
Organism: Ursus americanus (American black bear) (Eukaryotes > Animals > Mammals > Carnivora)
Projected from a reference pathway through KEGG orthologs, so not all of it need apply to this organism.
Class: Genetic Information Processing > Information processing in viruses

## Genes
- DAG1 (123779835): dystroglycan 1 [K06265]
- TFRC (123802115): transferrin receptor protein 1 isoform X1 [K06503]
- LAMP1 (123776720): lysosome-associated membrane glycoprotein 1 [K06528]
- LAMP2 (123803399): LOW QUALITY PROTEIN: lysosome-associated membrane glycoprotein 2 [K06528]
- CD209 (123777585): CD209 antigen isoform X1 [K06563]
- NRP2 (123798232): neuropilin-2 isoform X1 [K06819]
- MYH14 (123777967): LOW QUALITY PROTEIN: myosin-14 [K10352]
- MYH11 (123778591): myosin-11 isoform X1 [K10352]
- MYH9 (123780894): myosin-9 [K10352]
- MYH10 (123792097): myosin-10 isoform X1 [K10352]
- 123787673: protocadherin delta 1 [K16498]
- PCDH1 (123790216): protocadherin delta 1 [K16498]
- PCDH7 (123793460): protocadherin delta 1 [K16498]
- PCDH20 (123801017): protocadherin delta 1 [K16498]
- PCDH9 (123801166): protocadherin delta 1 [K16498]
